Organism: Clavibacter michiganensis subsp. michiganensis. Proteins placed by automatic annotation (unreviewed entries).

Sub-pathway: FMN from riboflavin (ATP route)
Step 1 of 1: riboflavin kinase (EC 2.7.1.26); FAD synthase (EC 2.7.7.2). Genes: ribF (CMMCAS07_00450, A0A251XIK9)
  riboflavin + ATP = FMN + ADP + H(+) [RHEA:14357]
  FMN + ATP + H(+) = FAD + diphosphate [RHEA:17237]

Pathway: FMN biosynthesis (cofactor biosynthesis) in Clavibacter michiganensis subsp. michiganensis.
